# ABC transporters - Limnochorda pilosa
KEGG pathway lpil02010
Organism: Limnochorda pilosa (Prokaryotes > Bacteria > other Bacillota > Limnochorda)
The steps and any description are KEGG's general ones. This genome's genes are matched to them by orthology.
Class: Environmental Information Processing > Membrane transport

Interactions and regulation (reference wiring, genes placed by orthology)
  Orthophosphate is linked to the complex of LIP_3037 [pstB]/LIP_3190 [pstB] + LIP_3038 [pstA] + LIP_3039 [pstC] + LIP_3040 [pstS] (relation type not given).
  L-Glutamine is linked to the complex of LIP_0519 [glnP]/LIP_2953 [glnP] + LIP_0520 [glnH]/LIP_2954 [glnH] (relation type not given).
  Alkanesulfonate is linked to the complex of LIP_0330 [ssuB] + LIP_0331 [ssuC] + LIP_0332 [ssuA] (relation type not given).
  4-Amino-5-hydroxymethyl-2-methylpyrimidine/N-Formyl-4-amino-5-aminomethyl-2-methylpyrimidine is linked to LIP_1945 [thiY] (relation type not given).
  Spermidine/Putrescine is linked to the complex of LIP_2090 [potA] + LIP_2089 [potB] + LIP_2088 [potC] + LIP_2087 [potD] (relation type not given).
  Thiamine is linked to the complex of LIP_1014 [thiQ] + LIP_1013 [thiP] + LIP_1012 [thiB] (relation type not given).
  Fe3+ is linked to the complex of LIP_2764 [afuC]/LIP_3363 [afuC] + LIP_2765 [afuB]/LIP_3364 [afuB] + LIP_2766 [afuA]/LIP_3365 [afuA] (relation type not given).
  Molybdate is linked to the complex of LIP_1493 [modB] + LIP_1492 [modA] (relation type not given).
  L-Amino acid is linked to the complex of LIP_0677 [aapP] + LIP_0676 [aapM] + LIP_0675 [aapQ] + LIP_0674 [aapJ] (relation type not given).
  Lipopolysaccharide is linked to the complex of LIP_3055 [lptB] + LIP_3054 [lptG] (relation type not given).
  Ciprofloxacin/Norfloxacin/Moxifloxacin is linked to the complex of LIP_0932 [fluoroquinolone transport system ATP-binding protein] + LIP_0931 [fluoroquinolone transport system permease protein] + LIP_0930 [fluoroquinolone transport system permease protein] (relation type not given).
  Heme is linked to the complex of LIP_1406 [ccmB] + LIP_1412 [ccmC] (relation type not given).
  Maltose/Maltodextrin is linked to LIP_1975 [msmX]/LIP_2911 [msmX] (relation type not given).
  Betaine/Choline/L-Proline is linked to the complex of LIP_1112 [proV] + LIP_1113 [proW] + LIP_1114 [proX] (relation type not given).
  Galactose oligosaccharide/Cyclomaltodextrin/Maltodextrin is linked to the complex of LIP_1975 [msmX]/LIP_2911 [msmX] + LIP_1150 [ganQ]/LIP_1192 [ganQ] + LIP_1151 [ganP]/LIP_1191 [ganP] + LIP_1190 [cycB]/LIP_1152 [cycB] (relation type not given).
  L-Valine/L-Leucine/L-Isoleucine is linked to the complex of LIP_1072 [livF] group (LIP_1072 [livF], LIP_2161 [livF], LIP_1361 [livF], LIP_1640 [livF], LIP_0759 [livF], LIP_2720 [livF], LIP_1921 [livF], LIP_0319 [livF]) + LIP_2719 [livG] group (LIP_2719 [livG], LIP_1077 [livG], LIP_2162 [livG], LIP_0206 [livG], LIP_1366 [livG], LIP_1920 [livG], LIP_0320 [livG], LIP_1639 [livG], LIP_0760 [livG]) + LIP_2163 [livM] group (LIP_2163 [livM], LIP_1074 [livM], LIP_1363 [livM], LIP_1638 [livM], LIP_0761 [livM], LIP_2718 [livM], LIP_0203 [livM], LIP_1919 [livM], LIP_0323 [livM]) + LIP_2717 [livH] group (LIP_2717 [livH], LIP_1075 [livH], LIP_2164 [livH], LIP_1364 [livH], LIP_1918 [livH], LIP_0322 [livH], LIP_1637 [livH], LIP_0762 [livH], LIP_0204 [livH]) + LIP_2716 [livK] group (LIP_2716 [livK], LIP_1073 [livK], LIP_2165 [livK], LIP_1362 [livK], LIP_1917 [livK], LIP_1636 [livK], LIP_0763 [livK], LIP_0207 [livK], LIP_0321 [livK]) (relation type not given).
  Melibiose/Raffinose/Isomaltotriose is linked to the complex of LIP_1975 [msmX]/LIP_2911 [msmX] + LIP_0344 [msmG] group (LIP_0344 [msmG], LIP_2453 [msmG], LIP_2121 [msmG], LIP_2146 [msmG], LIP_0413 [msmG], LIP_2071 [msmG]) + LIP_0850 [msmF] group (LIP_0850 [msmF], LIP_0345 [msmF], LIP_0412 [msmF], LIP_2454 [msmF], LIP_2122 [msmF], LIP_2145 [msmF]) + LIP_0849 [msmE] group (LIP_0849 [msmE], LIP_0346 [msmE], LIP_0411 [msmE], LIP_2455 [msmE], LIP_2123 [msmE], LIP_2144 [msmE]) (relation type not given).
  Mannitol/D-Sorbitol is linked to LIP_1975 [msmX]/LIP_2911 [msmX] (relation type not given).
  D-Methionine is linked to the complex of LIP_3402 [metN] + LIP_3401 [metI] + LIP_0333 [metQ]/LIP_3400 [metQ] (relation type not given).
  Sucrose/Maltose/alpha,alpha-Trehalose is linked to the complex of LIP_0191 [aglE] + LIP_1975 [msmX]/LIP_2911 [msmX] + LIP_0193 [aglG] + LIP_0192 [aglF] (relation type not given).
  alpha,alpha-Trehalose/Maltose is linked to the complex of LIP_0197 [thuG]/LIP_0424 [thuG] + LIP_0196 [thuF]/LIP_0423 [thuF] + LIP_0195 [thuE]/LIP_0422 [thuE] (relation type not given).
  N-Acetyl-D-glucosamine is linked to the complex of LIP_1990 [ngcG] + LIP_1991 [ngcF] + LIP_1992 [ngcE] (relation type not given).
  Cellobiose is linked to LIP_1975 [msmX]/LIP_2911 [msmX] (relation type not given).
  alpha-1,5-L-Arabinobiose/alpha-1,5-L-Arabinotriose/alpha-1,5-L-Arabinotetraose is linked to LIP_1975 [msmX]/LIP_2911 [msmX] (relation type not given).
  Chitobiose is linked to LIP_1975 [msmX]/LIP_2911 [msmX] (relation type not given).
  D-Glucose/D-Mannose is linked to the complex of LIP_1975 [msmX]/LIP_2911 [msmX] + LIP_1198 [gtsC] + LIP_1197 [gtsB] + LIP_1196 [gtsA] (relation type not given).
  Adenosine/Inosine/Uridine is linked to the complex of LIP_2056 [bmpA]/LIP_1313 [bmpA] + LIP_1316 [nupC]/LIP_2051 [nupC] + LIP_1314 [nupA]/LIP_2053 [nupA] + LIP_1315 [nupB]/LIP_2052 [nupB] (relation type not given).
  Zinc cation is linked to the complex of LIP_0684 [znuB] + LIP_0682 [znuA] (relation type not given).
  AI-2/D-Ribose/D-Xylose is linked to the complex of LIP_2116 [rbsA] group (LIP_2116 [rbsA], LIP_2237 [rbsA], LIP_1943 [rbsA], LIP_1933 [rbsA]) + LIP_1934 [rbsC] group (LIP_1934 [rbsC], LIP_1941 [rbsC], LIP_2115 [rbsC], LIP_2238 [rbsC]) + LIP_2239 [rbsB]/LIP_1936 [rbsB]/LIP_1942 [rbsB] (relation type not given).
  Cobalt ion is linked to the complex of LIP_0640 [cbiQ] + LIP_0638 [cbiM] + LIP_0639 [cbiO] + LIP_0637 [cbiN] (relation type not given).
  Nickel is linked to the complex of LIP_0640 [cbiQ] + LIP_0638 [cbiM] + LIP_0639 [cbiO] (relation type not given).
  Biotin is linked to LIP_3025 [bioY] (relation type not given).
  D-Rhamnose is linked to the complex of LIP_0555 [rhaT] + LIP_0557 [rhaQ] + LIP_0556 [rhaP] + LIP_0558 [rhaS] (relation type not given).
  Biotin is linked to the complex of LIP_0875 [ecfT] group (LIP_0875 [ecfT], LIP_1475 [ecfT], LIP_3427 [ecfT], LIP_3028 [ecfT], LIP_0386 [ecfT]) + LIP_0876 [ecfA1]/LIP_3026 [ecfA1] + LIP_3025 [bioY] + LIP_0877 [ecfA2]/LIP_3027 [ecfA2] (relation type not given).

Genes
  LIP_0332: ABC transporter substrate-binding protein [K15553]
  LIP_0331: ABC transporter permease [K15554]
  LIP_0330: mannosyltransferase [K15555; EC 7.6.2.14]
  LIP_1945: hypothetical protein [K15598, K15599]
  LIP_1492: molybdenum ABC transporter substrate-binding protein [K02020]
  LIP_1493: molybdenum ABC transporter permease [K02018]
  LIP_2766: hypothetical protein [K02012]
  LIP_3365: iron ABC transporter substrate-binding protein [K02012]
  LIP_2765: membrane protein [K02011]
  LIP_3364: iron ABC transporter permease [K02011]
  LIP_2764: ABC transporter ATP-binding protein [K02010; EC 7.2.2.7]
  LIP_3363: ABC transporter [K02010; EC 7.2.2.7]
  LIP_1012: ABC transporter substrate-binding protein [K02064]
  LIP_1013: ABC transporter [K02063]
  LIP_1014: spermidine/putrescine ABC transporter ATP-binding protein [K02062; EC 7.6.2.15]
  LIP_2087: polyamine ABC transporter substrate-binding protein [K11069]
  LIP_2088: ABC transporter permease [K11070]
  LIP_2089: spermidine/putrescine ABC transporter permease [K11071]
  LIP_2090: spermidine/putrescine ABC transporter ATPase [K11072; EC 7.6.2.11]
  LIP_1114: glycine/betaine ABC transporter substrate-binding protein [K02002]
  LIP_1113: glycine/betaine ABC transporter permease [K02001]
  LIP_1112: glycine/betaine ABC transporter ATP-binding protein [K02000; EC 7.6.2.9]
  LIP_1975: ABC transporter [K10112; EC 7.5.2.-]
  LIP_2911: sugar ABC transporter ATP-binding protein [K10112; EC 7.5.2.-]
  LIP_1190: sugar ABC transporter substrate-binding protein [K15770]
  LIP_1152: sugar ABC transporter substrate-binding protein [K15770]
  LIP_1151: maltose ABC transporter permease [K15771]
  LIP_1191: maltose ABC transporter permease [K15771]
  LIP_1150: sugar ABC transporter permease [K15772]
  LIP_1192: sugar ABC transporter permease [K15772]
  LIP_0849: hypothetical protein [K10117]
  LIP_0346: ABC transporter substrate-binding protein [K10117]
  LIP_0411: ABC transporter substrate-binding protein [K10117]
  LIP_2455: sugar ABC transporter substrate-binding protein [K10117]
  LIP_2123: sugar ABC transporter substrate-binding protein [K10117]
  LIP_2144: ABC transporter substrate-binding protein [K10117]
  LIP_0850: hypothetical protein [K10118]
  LIP_0345: ABC transporter permease [K10118]
  LIP_0412: ABC transporter [K10118]
  LIP_2454: ABC transporter permease [K10118]
  LIP_2122: ABC transporter permease [K10118]
  LIP_2145: sugar-binding protein [K10118]
  LIP_0344: ABC transporter permease [K10119]
  LIP_2453: sugar ABC transporter permease [K10119]
  LIP_2121: ABC transporter permease [K10119]
  LIP_2146: sugar ABC transporter permease [K10119]
  LIP_0413: ABC transporter permease [K10119]
  LIP_2071: ABC transporter permease [K10119]
  LIP_0191: ABC transporter substrate-binding protein [K10232]
  LIP_0192: ABC transporter [K10233]
  LIP_0193: sugar ABC transporter permease [K10234]
  LIP_0195: ABC transporter substrate-binding protein [K10236]
  LIP_0422: ABC transporter substrate-binding protein [K10236]
  LIP_0196: ABC transporter permease [K10237]
  LIP_0423: sugar ABC transporter permease [K10237]
  LIP_0197: sugar ABC transporter permease [K10238]
  LIP_0424: sugar ABC transporter permease [K10238]
  LIP_1992: hypothetical protein [K10200]
  LIP_1991: ABC transporter permease [K10201]
  LIP_1990: sugar ABC transporter permease [K10202]
  LIP_2056: membrane protein [K07335]
  LIP_1313: membrane protein [K07335]
  LIP_1315: ABC transporter permease [K23535]
  LIP_2052: hypothetical protein [K23535]
  LIP_1316: ABC transporter permease [K23536]
  LIP_2051: sugar ABC transporter permease [K23536]
  LIP_1314: heme ABC transporter ATP-binding protein [K23537]
  LIP_2053: heme ABC transporter ATP-binding protein [K23537]
  LIP_1196: ABC transporter substrate-binding protein [K17315]
  LIP_1197: glucose transporter [K17316]
  LIP_1198: ABC transporter permease [K17317]
  LIP_2239: monosaccharide-transporting ATPase [K10439]
  LIP_1936: D-ribose transporter subunit RbsB [K10439]
  LIP_1942: sugar ABC transporter substrate-binding protein [K10439]
  LIP_1934: ribose ABC transporter permease [K10440]
  LIP_1941: ribose ABC transporter permease [K10440]
  LIP_2115: ribose ABC transporter permease [K10440]
  LIP_2238: sugar ABC transporter permease [K10440]
  LIP_2116: D-ribose transporter ATP binding protein [K10441; EC 7.5.2.7]
  LIP_2237: D-ribose transporter ATP binding protein [K10441; EC 7.5.2.7]
  LIP_1943: sugar ABC transporter ATPase [K10441; EC 7.5.2.7]
  LIP_1933: D-ribose transporter ATP binding protein [K10441; EC 7.5.2.7]
  LIP_1935: ribose pyranase [K06726; EC 5.4.99.62]
  LIP_0558: sugar ABC transporter substrate-binding protein [K10559]
  LIP_0556: ribose ABC transporter permease [K10560]
  LIP_0557: branched-chain amino acid ABC transporter permease [K10561]
  LIP_0555: D-ribose transporter ATP-binding protein [K10562; EC 7.5.2.-]
  LIP_3040: phosphate ABC transporter substrate-binding protein [K02040]
  LIP_3039: phosphate transporter permease subunit PstC [K02037]
  LIP_3038: phosphate ABC transporter permease [K02038]
  LIP_3037: phosphate ABC transporter ATP-binding protein [K02036; EC 7.3.2.1]
  LIP_3190: phosphate ABC transporter ATP-binding protein [K02036; EC 7.3.2.1]
  LIP_0520: amino acid ABC transporter substrate-binding protein [K10036]
  LIP_2954: hypothetical protein [K10036]
  LIP_0519: glutamine ABC transporter permease [K10037]
  LIP_2953: glutamine ABC transporter permease [K10037]
  LIP_0674: amino acid ABC transporter substrate-binding protein [K09969]
  LIP_0675: polar amino acid ABC transporter permease [K09970]
  LIP_0676: amine acid ABC transporter permease [K09971]
  LIP_0677: polar amino acid ABC transporter ATP-binding protein [K09972; EC 7.4.2.1]
  LIP_2716: ethanolamine utilization protein EutJ [K01999]
  LIP_1073: ABC transporter substrate-binding protein [K01999]
  LIP_2165: ABC transporter substrate-binding protein [K01999]
  LIP_1362: ABC transporter substrate-binding protein [K01999]
  LIP_1917: branched-chain amino acid ABC transporter substrate-binding protein [K01999]
  LIP_1636: amino acid ABC transporter substrate-binding protein [K01999]
  LIP_0763: branched-chain amino acid ABC transporter substrate-binding protein [K01999]
  LIP_0207: amino acid ABC transporter substrate-binding protein [K01999]
  LIP_0321: ABC transporter substrate-binding protein [K01999]
  LIP_2717: ABC transporter permease [K01997]
  LIP_1075: ABC transporter permease [K01997]
  LIP_2164: ABC transporter permease [K01997]
  LIP_1364: branched-chain amino acid ABC transporter permease [K01997]
  LIP_1918: branched-chain amino acid ABC transporter permease [K01997]
  LIP_0322: ABC transporter permease [K01997]
  LIP_1637: ABC transporter permease [K01997]
  LIP_0762: branched-chain amino acid ABC transporter permease [K01997]
  LIP_0204: amino acid ABC transporter permease [K01997]
  LIP_2163: ABC transporter permease [K01998]
  LIP_1074: ABC transporter permease [K01998]
  LIP_1363: branched-chain amino acid ABC transporter permease [K01998]
  LIP_1638: branched-chain amino acid ABC transporter permease [K01998]
  LIP_0761: branched-chain amino acid ABC transporter permease [K01998]
  LIP_2718: branched-chain amino acid ABC transporter permease [K01998]
  LIP_0203: branched-chain amino acid transport system permease protein LivM [K01998]
  LIP_1919: ABC transporter permease [K01998]
  LIP_0323: ABC transporter permease [K01998]
  LIP_2719: leucine/isoleucine/valine transporter ATP-binding subunit [K01995]
  LIP_1077: ABC transporter [K01995]
  LIP_2162: ABC transporter [K01995]
  LIP_0206: ABC transporter [K01995]
  LIP_1366: branched-chain amino acid ABC transporter ATP-binding protein [K01995]
  LIP_1920: ABC transporter [K01995]
  LIP_0320: branched-chain amino acid ABC transporter ATP-binding protein [K01995]
  LIP_1639: ABC transporter [K01995]
  LIP_0760: ABC transporter [K01995]
  LIP_1072: branched-chain amino acid ABC transporter ATP-binding protein [K01996]
  LIP_2161: ABC transporter [K01996]
  LIP_1361: branched-chain amino acid ABC transporter ATP-binding protein [K01996]
  LIP_1640: amino acid ABC transporter ATPase [K01996]
  LIP_0759: amino acid ABC transporter ATPase [K01996]
  LIP_2720: amino acid ABC transporter ATPase [K01996]
  LIP_1921: amino acid ABC transporter ATPase [K01996]
  LIP_0319: ABC transporter ATP-binding protein [K01996]
  LIP_0333: dioxygenase [K02073]
  LIP_3400: methionine ABC transporter substrate-binding protein [K02073]
  LIP_3401: methionine ABC transporter permease [K02072]
  LIP_3402: methionine ABC transporter ATP-binding protein [K02071]
  LIP_0682: periplasmic solute binding protein [K09815]
  LIP_0684: ABC transporter [K09816]
  LIP_0637: membrane protein [K02009]
  LIP_0638: cobalamin biosynthesis protein CbiM [K02007]
  LIP_0640: cobalt ABC transporter permease [K02008]
  LIP_0639: cobalt ABC transporter ATP-binding protein [K02006]
  LIP_3025: biotin synthase [K03523]
  LIP_0875: cobalt ABC transporter permease [K16785]
  LIP_1475: cobalt transporter [K16785]
  LIP_3427: transporter [K16785]
  LIP_3028: transporter [K16785]
  LIP_0386: hypothetical protein [K16785]
  LIP_0876: cobalt ABC transporter ATP-binding protein [K16786; EC 7.-.-.-]
  LIP_3026: cobalt ABC transporter ATP-binding protein [K16786; EC 7.-.-.-]
  LIP_0877: cobalt ABC transporter ATP-binding protein [K16787; EC 7.-.-.-]
  LIP_3027: cobalt ABC transporter ATP-binding protein [K16787; EC 7.-.-.-]
  LIP_1412: cytochrome C assembly protein [K02195]
  LIP_1406: transcriptional regulator [K02194]
  LIP_3054: hypothetical protein [K11720]
  LIP_3055: ABC transporter ATP-binding protein [K06861; EC 7.5.2.5]
  LIP_0930: hypothetical protein [K16905]
  LIP_0931: hypothetical protein [K16906]
  LIP_0932: ATP-binding protein [K16907; EC 7.6.2.-]
  LIP_3059: ABC transporter ATP-binding protein [K11085; EC 7.5.2.6]
  LIP_3003: multidrug ABC transporter ATPase [K18889]
  LIP_3004: multidrug ABC transporter ATPase [K18890]
